# Chromatin organisation > post-translational histone modification > histone methylation

Organism: Oryza sativa Japonica Group
Source: MapMan bin assignment (MapMan store resource 541)

Chromatin organisation > post-translational histone modification > histone methylation > lysine methylation (55):
- LOC9272272 (uncharacterized protein At1g51745)
- LOC4332006 (protein RBL)
- LOC9271694 (polycomb group protein FIE1-like)
- LOC4324466 (probable Histone-lysine N-methyltransferase ATXR5)
- LOC4324588 (histone-lysine N-methyltransferase ATX5)
- LOC4330429 (uncharacterized protein At1g51745)
- LOC4345288 (protein EMSY-LIKE 3)
- LOC4343770 (protein ANTHESIS POMOTING FACTOR 1)
- LOC4352406 (VIN3-like protein 1)
- LOC4332612 (histone-lysine N-methyltransferase EZ1-like)
- LOC_Os02g39800
- LOC4337275 (protein EMSY-LIKE 3)
- LOC4328327 (VIN3-like protein 2)
- LOC4348602 (histone-lysine N-methyltransferase ATXR4)
- LOC4337088 (histone-lysine N-methyltransferase ATXR2)
- LOC4329647 (uncharacterized LOC4329647)
- LOC4351479 (protein TRAUCO)
- LOC4324449 (single myb histone 2)
- LOC4346464 (histone-lysine N-methyltransferase TRX1-like)
- LOC_Os08g34370
- LOC4346674 (polycomb group protein EMF2B-like)
- LOC4335036 (polycomb group protein EMF2A-like)
- LOC4346677 (histone-lysine N-methyltransferase ASHH3)
- LOC_Os01g46700
- LOC4326952 (histone-lysine N-methyltransferase, H3 lysine-9 specific SUVH4)
- LOC4335856 (histone-lysine N-methyltransferase ASHH1)
- LOC4342530 (protein ANTAGONIST OF LIKE HETEROCHROMATIN PROTEIN 1)
- LOC4344620 (polycomb group protein FIE1-like)
- LOC9266585 (histone-lysine N-methyltransferase ASHR1)
- LOC4324674 (uncharacterized protein At1g51745)
- LOC107276232 (histone-lysine N-methyltransferase ATXR6)
- LOC4324315 (protein BLISTER)
- LOC4346857 (uncharacterized LOC4346857)
- LOC4336555 (histone-lysine N-methyltransferase, H3 lysine-9 specific SUVH5)
- LOC4344819 (histone-lysine N-methyltransferase ATXR3)
- LOC4340748 (histone-lysine N-methyltransferase CLF-like)
- LOC_Os01g08570
- LOC4340875 (formin-like protein 15)
- LOC4345509 (uncharacterized LOC4345509)
- LOC4346600 (protein EMSY-LIKE 3)
- LOC4343672 (COMPASS-like H3K4 histone methylase component WDR5B)
- LOC4337793 (VIN3-like protein 1)
- LOC4344924 (histone-lysine N-methyltransferase ASHR2)
- LOC_Os02g47900
- LOC4331757 (methyltransferase FGSG_00040)
- LOC4324480 (2-oxoglutarate and iron-dependent oxygenase domain-containing protein CP2)
- LOC4344961 (VIN3-like protein 2)
- LOC4352780 (single myb histone 6)
- LOC4333964 (COMPASS-like H3K4 histone methylase component WDR5A)
- LOC_Os12g41900
- LOC4349761 (protein TRAUCO)
- LOC4346001 (protein EMSY-LIKE 3)
- LOC9268228 (protein TRAUCO)
- LOC4333540 (histone-binding protein MSI1 homolog)
- LOC4330010 (probable inactive histone-lysine N-methyltransferase SUVR2)

Chromatin organisation > post-translational histone modification > histone methylation > arginine methylation (4):
LOC4323867, LOC4344248, LOC4346843, LOC4347482

Chromatin organisation > post-translational histone modification > histone methylation > KDM1-type histone demethylase activities (4):
- LOC4349214 (lysine-specific histone demethylase 1 homolog 3)
- LOC4336650 (Flavin-containing amine oxidase domain-containing protein 3)
- LOC4344644 (lysine-specific histone demethylase 1 homolog 2-like)
- LOC4330771 (lysine-specific histone demethylase 1 homolog 1-like)

Chromatin organisation > post-translational histone modification > histone methylation > JmjC-domain histone demethylase activities (18):
- LOC4324716 (lysine-specific demethylase JMJ31)
- LOC4324980 (lysine-specific demethylase JMJ705-like)
- LOC4326179 (arginine-specific demethylase JMJ20)
- LOC4328036 (lysine-specific demethylase JMJ27)
- LOC4331234 (lysine-specific demethylase JMJ27)
- LOC4332818 (E3 ubiquitin-protein ligase JMJ24)
- LOC4333015 (lysine-specific demethylase JMJ21)
- LOC4333174 (lysine-specific demethylase JMJ27)
- LOC4338043 (lysine-specific demethylase JMJ703-like)
- LOC4338351 (lysine-specific demethylase JMJ18)
- LOC4343576 (E3 ubiquitin-protein ligase JMJ24)
- LOC4346966 (lysine-specific demethylase JMJ26)
- LOC4347413 (lysine-specific demethylase JMJ32)
- LOC4347435 (lysine-specific demethylase JMJ30)
- LOC4349499 (lysine-specific demethylase JMJ706-like)
- LOC4350759 (arginine-specific demethylase JMJ22)
- LOC4351981 (lysine-specific demethylase JMJ705-like)
- LOC_Os09g22040

Identifier: 12.3.1
Parent bin: Chromatin organisation > post-translational histone modification
Child terms with annotated genes: Chromatin organisation > post-translational histone modification > histone methylation > lysine methylation (55); Chromatin organisation > post-translational histone modification > histone methylation > arginine methylation (4); Chromatin organisation > post-translational histone modification > histone methylation > KDM1-type histone demethylase activities (4); Chromatin organisation > post-translational histone modification > histone methylation > JmjC-domain histone demethylase activities (18)
